L-threonine biosynthesis in Acidovorax carolinensis

Class: Amino-acid biosynthesis. Proteins placed by automatic annotation (unreviewed entries).

Sub-pathway: L-threonine from L-aspartate
Step 1 of 5: aspartate kinase (EC 2.7.2.4). Genes: CBP36_07075 (A0A240UCA1)
  L-aspartate + ATP = 4-phospho-L-aspartate + ADP [RHEA:23776]
Step 2 of 5: aspartate-semialdehyde dehydrogenase (EC 1.2.1.11). Genes: asd (CBP34_14225, A0A240U413)
  L-aspartate 4-semialdehyde + phosphate + NADP(+) = 4-phospho-L-aspartate + NADPH + H(+) [RHEA:24284]
Step 4 of 5: homoserine kinase (EC 2.7.1.39). Genes: thrB (CBP34_14610, A0A240U5F5), thrB (CBP36_14585, A0A240UEH0)
  L-homoserine + ATP = O-phospho-L-homoserine + ADP + H(+) [RHEA:13985]

Not placed at a step:
Other members. Genes: CBP34_14115 (A0A240U540), CBP36_14135 (A0A240UFI0), CBP34_06425 (A0ACD6B0Z6), asd (CBP36_14240, A0ACD6B1H4)
